Riboflavin metabolism in Marinobacter daqiaonensis CGMCC 1 9167
Subsystem of EMBL GEMs Marinobacter daqiaonensis CGMCC 1 9167, a genome-scale metabolic model of Marinobacter daqiaonensis CGMCC 1 9167. It holds 3 reactions and 4 genes.
The model file names no subsystems; reactions are grouped by the subsystem or pathway that their identifiers have in BiGG, VMH, KEGG or MetaCyc, so a group may be only a fragment of its pathway.

1. ACP1 FMN, EC 3.1.3.2
   FMN + H2O -> Phosphate + Riboflavin  (cytosol)
   Genes: WP_092012800.1

2. GTP cyclohydrolase II
   GTP + 3 H2O -> Formate + 2 H+ + Diphosphate + 2 5 Diamino 6 hydroxy 4 5 phosphoribosylamino pyrimidine  (cytosol)
   Genes: WP_092013856.1 or WP_092016414.1

3. Diaminohydroxyphosphoribosylaminopyrimidine deaminase
   H+ + H2O + 2 5 Diamino 6 hydroxy 4 5 phosphoribosylamino pyrimidine -> 5-Amino-6-(5'-phosphoribosylamino)uracil + Ammonium  (cytosol)
   Genes: WP_092016411.1

Genes: WP_092012800.1, WP_092016411.1, WP_092013856.1, WP_092016414.1